Sulfur relay system - Microplitis demolitor
KEGG pathway mdl04122
Organism: Microplitis demolitor (Eukaryotes > Animals > Insects > Hymenoptera)
Genes are placed on KEGG's reference pathway by orthology. The organism may not use every step.
Class: Genetic Information Processing > Folding, sorting and degradation

## Interactions and regulation (reference wiring, genes placed by orthology)
Key: -> activation, -| inhibition, => induced expression, =| repressed expression, --- binding, -+- dissociation, ..> indirect effect, -/- lost interaction, ... state change.
Ctu1 -> Ctu2
Nfs1 -> Uba4
Urm1 -> Uba4
103576706 [MOCS2B] --- Uba4

## Genes
Nfs1 (103574347): cysteine desulfurase, mitochondrial [K04487; EC 2.8.1.7]
Urm1 (103575755): ubiquitin-related modifier 1 homolog [K12161]
Uba4 (103568551): adenylyltransferase and sulfurtransferase MOCS3 [K11996; EC 2.7.7.80, 2.8.1.11]
Ctu1 (103572188): cytoplasmic tRNA 2-thiolation protein 1 [K14168; EC 2.7.7.-]
Ctu2 (103570660): cytoplasmic tRNA 2-thiolation protein 2 [K14169]
103576706: molybdopterin synthase catalytic subunit [K03635; EC 2.8.1.12]
